# Mismatch repair - Neisseria bacilliformis
KEGG pathway nbc03430
Organism: Neisseria bacilliformis (Prokaryotes > Bacteria > Betaproteobacteria > Neisseria)
Derived from the reference map by orthology, which does not show that the pathway is active here.
Class: Genetic Information Processing > Replication and repair

[Genes]
  mutS (H3L91_00960): DNA mismatch repair protein MutS [K03555]
  mutL (H3L91_09615): DNA mismatch repair endonuclease MutL [K03572]
  H3L91_02100: UvrD-helicase domain-containing protein [K03657; EC 5.6.2.4]
  sbcB (H3L91_09490): exodeoxyribonuclease I [K01141; EC 3.1.11.1]
  H3L91_06350: exodeoxyribonuclease VII large subunit [K03601; EC 3.1.11.6]
  H3L91_00020: exodeoxyribonuclease VII small subunit [K03602; EC 3.1.11.6]
  recJ (H3L91_02035): single-stranded-DNA-specific exonuclease RecJ [K07462; EC 3.1.-.-]
  H3L91_03900: single-stranded DNA-binding protein [K03111]
  H3L91_11160: single-stranded DNA-binding protein [K03111]
  dnaE (H3L91_01710): DNA polymerase III subunit alpha [K02337; EC 2.7.7.7]
  H3L91_00015: DNA polymerase III subunit beta [K02338; EC 2.7.7.7]
  dnaX (H3L91_07980): DNA polymerase III subunit gamma/tau [K02343; EC 2.7.7.7]
  H3L91_08725: DNA polymerase III subunit delta [K02340; EC 2.7.7.7]
  holB (H3L91_05255): DNA polymerase III subunit delta' [K02341; EC 2.7.7.7]
  H3L91_05530: 3'-5' exonuclease [K02342; EC 2.7.7.7]
  dnaQ (H3L91_11735): DNA polymerase III subunit epsilon [K02342; EC 2.7.7.7]
  ligA (H3L91_09280): NAD-dependent DNA ligase LigA [K01972; EC 6.5.1.2]
  H3L91_06620: Dam family site-specific DNA-(adenine-N6)-methyltransferase [K06223; EC 2.1.1.72]
